Fatty acid biosynthesis - Bombilactobacillus bombi
KEGG pathway lbm00061
Organism: Bombilactobacillus bombi (Prokaryotes > Bacteria > Bacilli > Bombilactobacillus)
Derived from the reference map by orthology, which does not show that the pathway is active here.
Only part of this genome's gene assignments is listed here.
Class: Metabolism > Lipid metabolism

Reactions
  Acetoacetyl-[acp] <=> (3R)-3-Hydroxybutanoyl-[acyl-carrier protein]. (3R)-3-Hydroxybutanoyl-[acyl-carrier protein] + NADP+ <=> Acetoacetyl-[acp] + NADPH + H+ (R04533, EC 1.1.1.100). Catalysed by 3-oxoacyl-[acyl-carrier protein] reductase: DS830_04770, DS830_04790.
  But-2-enoyl-[acyl-carrier protein] <=> Butyryl-[acp]. Butyryl-[acp] + NAD+ <=> But-2-enoyl-[acyl-carrier protein] + NADH + H+ (R04429, EC 1.3.1.9). Catalysed by enoyl-[acyl-carrier protein] reductase II: DS830_05825, DS830_07945.
  3-Oxohexanoyl-[acp] <=> (3R)-3-Hydroxyhexanoyl-[acyl-carrier protein]. (3R)-3-Hydroxyhexanoyl-[acyl-carrier protein] + NADP+ <=> 3-Oxohexanoyl-[acp] + NADPH + H+ (R04953, EC 1.1.1.100). Catalysed by 3-oxoacyl-[acyl-carrier protein] reductase: DS830_04770, DS830_04790.
  trans-Hex-2-enoyl-[acp] <=> Hexanoyl-[acp]. Hexanoyl-[acp] + NAD+ <=> trans-Hex-2-enoyl-[acp] + NADH + H+ (R04955, EC 1.3.1.9). Catalysed by enoyl-[acyl-carrier protein] reductase II: DS830_05825, DS830_07945.
  3-Oxooctanoyl-[acp] <=> (3R)-3-Hydroxyoctanoyl-[acyl-carrier protein]. (3R)-3-Hydroxyoctanoyl-[acyl-carrier protein] + NADP+ <=> 3-Oxooctanoyl-[acp] + NADPH + H+ (R04536, EC 1.1.1.100). Catalysed by 3-oxoacyl-[acyl-carrier protein] reductase: DS830_04770, DS830_04790.
  trans-Oct-2-enoyl-[acp] <=> Octanoyl-[acp]. Octanoyl-[acp] + NAD+ <=> trans-Oct-2-enoyl-[acp] + NADH + H+ (R04958, EC 1.3.1.9). Catalysed by enoyl-[acyl-carrier protein] reductase II: DS830_05825, DS830_07945.
  3-Oxodecanoyl-[acp] <=> (3R)-3-Hydroxydecanoyl-[acyl-carrier protein]. (3R)-3-Hydroxydecanoyl-[acyl-carrier protein] + NADP+ <=> 3-Oxodecanoyl-[acp] + NADPH (R04534, EC 1.1.1.100). Catalysed by 3-oxoacyl-[acyl-carrier protein] reductase: DS830_04770, DS830_04790.
  trans-Dec-2-enoyl-[acp] <=> Decanoyl-[acp]. Decanoyl-[acp] + NAD+ <=> trans-Dec-2-enoyl-[acp] + NADH + H+ (R04961, EC 1.3.1.9). Catalysed by enoyl-[acyl-carrier protein] reductase II: DS830_05825, DS830_07945.
  3-Oxododecanoyl-[acp] <=> (3R)-3-Hydroxydodecanoyl-[acyl-carrier protein]. (3R)-3-Hydroxydodecanoyl-[acyl-carrier protein] + NADP+ <=> 3-Oxododecanoyl-[acp] + NADPH + H+ (R04964, EC 1.1.1.100). Catalysed by 3-oxoacyl-[acyl-carrier protein] reductase: DS830_04770, DS830_04790.
  trans-Dodec-2-enoyl-[acp] <=> Dodecanoyl-[acyl-carrier protein]. Dodecanoyl-[acyl-carrier protein] + NAD+ <=> trans-Dodec-2-enoyl-[acp] + NADH + H+ (R04724, EC 1.3.1.9). Catalysed by enoyl-[acyl-carrier protein] reductase II: DS830_05825, DS830_07945.
  3-Oxotetradecanoyl-[acp] <=> (3R)-3-Hydroxytetradecanoyl-[acyl-carrier protein]. (3R)-3-Hydroxytetradecanoyl-[acyl-carrier protein] + NADP+ <=> 3-Oxotetradecanoyl-[acp] + NADPH + H+ (R04566, EC 1.1.1.100). Catalysed by 3-oxoacyl-[acyl-carrier protein] reductase: DS830_04770, DS830_04790.
  trans-Tetradec-2-enoyl-[acp] <=> Tetradecanoyl-[acp]. Tetradecanoyl-[acp] + NAD+ <=> trans-Tetradec-2-enoyl-[acp] + NADH + H+ (R04966, EC 1.3.1.9). Catalysed by enoyl-[acyl-carrier protein] reductase II: DS830_05825, DS830_07945.
  3-Oxohexadecanoyl-[acp] <=> (3R)-3-Hydroxypalmitoyl-[acyl-carrier protein]. (3R)-3-Hydroxypalmitoyl-[acyl-carrier protein] + NADP+ <=> 3-Oxohexadecanoyl-[acp] + NADPH + H+ (R04543, EC 1.1.1.100). Catalysed by 3-oxoacyl-[acyl-carrier protein] reductase: DS830_04770, DS830_04790.
  trans-Hexadec-2-enoyl-[acp] <=> Hexadecanoyl-[acp]. Hexadecanoyl-[acp] + NAD+ <=> trans-Hexadec-2-enoyl-[acp] + NADH + H+ (R04969, EC 1.3.1.9). Catalysed by enoyl-[acyl-carrier protein] reductase II: DS830_05825, DS830_07945.
  3-Oxoacyl-[acyl-carrier protein] <=> (3R)-3-Hydroxyacyl-[acyl-carrier protein]. (3R)-3-Hydroxyacyl-[acyl-carrier protein] + NADP+ <=> 3-Oxoacyl-[acyl-carrier protein] + NADPH + H+ (R02767, EC 1.1.1.100). Catalysed by 3-oxoacyl-[acyl-carrier protein] reductase: DS830_04770, DS830_04790.
  trans-2,3-Dehydroacyl-[acyl-carrier protein] <=> Acyl-[acyl-carrier protein]. Acyl-[acyl-carrier protein] + NAD+ <=> trans-2,3-Dehydroacyl-[acyl-carrier protein] + NADH + H+ (R01403, EC 1.3.1.9). Catalysed by enoyl-[acyl-carrier protein] reductase II: DS830_05825, DS830_07945.
  3-Oxostearoyl-[acp] <=> (3R)-3-Hydroxyoctadecanoyl-[acyl-carrier protein]. 3-Oxostearoyl-[acp] + NADPH + H+ <=> (3R)-3-Hydroxyoctadecanoyl-[acyl-carrier protein] + NADP+ (R07763, EC 1.1.1.100). Catalysed by 3-oxoacyl-[acyl-carrier protein] reductase: DS830_04770, DS830_04790.
  (2E)-Octadecenoyl-[acp] <=> Octadecanoyl-[acyl-carrier protein]. (2E)-Octadecenoyl-[acp] + NADH + H+ <=> Octadecanoyl-[acyl-carrier protein] + NAD+ (R07765, EC 1.3.1.9). Catalysed by enoyl-[acyl-carrier protein] reductase II: DS830_05825, DS830_07945.
